FMN biosynthesis in Plasmodium knowlesi strain H

Class: Cofactor biosynthesis. Proteins placed by automatic annotation (unreviewed entries).

Other members. Genes: PKNH_1112200 (A0A384L962)
